Organism: Pseudoduganella violacea. Proteins placed by automatic annotation (unreviewed entries).

Sub-pathway: (R)-lactate from methylglyoxal
Step 1 of 2: lactoylglutathione lyase (EC 4.4.1.5). Genes: FHS03_002842 (A0A7W5BAW6)
  (R)-S-lactoylglutathione = methylglyoxal + glutathione [RHEA:19069]
Step 2 of 2: hydroxyacylglutathione hydrolase (EC 3.1.2.6). Genes: gloB (FHS03_003112, A0A7W5FVB2)
  an S-(2-hydroxyacyl)glutathione + H2O = a 2-hydroxy carboxylate + glutathione + H(+) [RHEA:21864]

Pathway: methylglyoxal degradation (secondary metabolite metabolism) in Pseudoduganella violacea.
